Organism: Campylobacter rectus RM3267. Proteins placed by automatic annotation (unreviewed entries).

Sub-pathway: UDP from UMP (UMPK route)
Step 1 of 1: UMP kinase (EC 2.7.4.22). Genes: pyrH (CAMRE0001_0899, B9D223)
  UMP + ATP = UDP + ADP [RHEA:24400]

Sub-pathway: CTP from UDP
Step 2 of 2: CTP synthase (glutamine hydrolyzing) (EC 6.3.4.2). Genes: pyrG (CAMRE0001_0321, B9CYB1)
  UTP + L-glutamine + ATP + H2O = CTP + L-glutamate + ADP + phosphate + 2 H(+) [RHEA:26426]
  UTP + NH4(+) + ATP = CTP + ADP + phosphate + 2 H(+) [RHEA:16597]
  L-glutamine + H2O = L-glutamate + NH4(+) [RHEA:15889]

Pathway: CTP biosynthesis via de novo pathway (pyrimidine metabolism) in Campylobacter rectus RM3267.
